Exchange and demand reactions in Acinetobacter apis ANC 5114
Subsystem of EMBL GEMs Acinetobacter apis ANC 5114, a genome-scale metabolic model of Acinetobacter apis ANC 5114. It holds 168 reactions.

Boundary reactions, extracellular space, both ways: D-Glucose; H2O; H+; 2-Phosphoglycolate; 3,4-Dihydroxyphenylacetaldehyde; L-Leucine; 3-Oxoadipate; 4-Hydroxybenzoate; 4-Hydroxyphenylacetaldehyde; L-Alanine; Chloride; 5-Methylthio-D-ribose; L-Arabinose; 4-Aminobutanoate; Acetaldehyde; Acetate; Choline; Phosphate; Adenosine; Inosine; Ammonium; Adenine; 2-Oxoglutarate; L-Malate; D-Alanyl-D-alanine; L-Asparagine; L-Cysteine; D-Alanine; Glycine; L-Serine; L-Threonine; L-Arginine; Fe3+; L-Lysine; Ornithine; L-Aspartate; L-Phenylalanine; Arsenite; Arsenate; Potassium; L-Proline; Beta-Alanine; Methanol; Butanol; Butanesulfonate; Butanesulfonate; Butyrate (n-C4:0); Benzoate; Calcium; Citrate; Magnesium; Mn2+; Co2+; Zinc; Succinate; Formate; Cold adapted KDO(2)-lipid (A); Oxalate; CO2; Cu2+; O2; L-Glutamate; Cytidine; Deoxyadenosine; DAMP; Decanoate (n-C10:0); DCMP; Deoxycytidine; Dopamine; D-Serine; DUMP; Deoxyuridine; Ethanolamine; Ethanesulfonate; Ethanesulfonate; Ethanol; H2; Fe2+; Enterochelin; D-Fructose; Fumarate; Sn-Glycero-3-phosphoethanolamine; Reduced glutathione; D-Gluconate; D Gluconate; D-Glucuronate; Glycerol 3-phosphate; Glycine betaine; Glycolate; Glycerol; Oxidized glutathione; Hydrogen peroxide; Guanine; Hydrogen sulfide; Hexanesulfonate; L-Histidine; 4-Hydroxyphenylacetate; Hypoxanthine; Taurine; Isocitrate; L-Isoleucine; Myo-Inositol; Isethionic acid; Isethionate; KDO(2)-lipid IV(A); L-alanine-L-glutamate; KDO(2)-lipid (A); L-Lactate; D-Malate; D-Mannose 1-phosphate; Two linked disacharide pentapeptide murein units (uncrosslinked, middle of chain); Two disacharide linked murein units, pentapeptide crosslinked tetrapeptide (A2pm->D-ala) (middle of chain); Two disacharide linked murein units, pentapeptide corsslinked tripeptide (A2pm->A2pm) (middle of chain); Three linked disacharide pentapeptide murein units (uncrosslinked, middle of chain); Three disacharide linked murein units (pentapeptide crosslinked tetrapeptide (A2pm->D-ala) tetrapeptide corsslinked tetrapeptide (A2pm->D-ala)) (middle of chain); Melibiose; L-Methionine; S-Methyl-L-methionine; Molybdate; Undecaprenyl-diphospho-N-acetylmuramoyl-(N-acetylglucosamine)-L-ala-D-glu-meso-2,6-diaminopimeloyl-D-ala-D-ala; Undecaprenyl diphosphate; Methanesulfonate; NMN; Nitrite; UMP; Nitrate; Uridine; Oxaloacetate; Undecaprenyl diphosphate galactose-rhamnose-mannose-abequose-acetyl; Octanoate (n-C8:0); Orotate; Phenylacetaldehyde; Phenethylamine; Propionate (n-C3:0); L-Prolinylglycine; Putrescine; Pyridoxine; Pyruvate; Sulfate; Urate; L-Tryptophan; L-Tyrosine; L-Valine; Raffinose; Spermidine; Salmochelin-S4-Fe-III; Salmochelin-S4; Shikimate; Sulfite; Sulfur.

Boundary reactions, extracellular space, both ways: Sucrose; Sulfoacetate; Sulfoacetate; Thiamin; Thymidine; Toluene; Trehalose; Thiosulfate; Tyramine; Xanthine.

Boundary reactions, cytosol, leaves the system: 2-Octaprenyl-6-hydroxyphenol; P-Cresol; 5'-deoxyribose; Aminoacetaldehyde; Heme O; Lipoate (protein bound); Molybdate; Siroheme.